Path2Models BMID000000141975: Zeatin biosynthesis
Organism: Pseudogulbenkiania sp. (strain NH8B)
1 reaction and 1 gene.
The model assigns no subsystems; reactions are grouped by the KEGG pathway of their KEGG reaction, so a group may be only a fragment of its pathway. Arrows are two-way because the pipeline did not curate directions.

1. delta2-isopentenyl-diphosphate:tRNA isopentenyltransferase, EC 2.5.1.75, 2.5.1.8
   Dimethylallyl diphosphate + polynucleotide ⇌ diphosphate(3-) + tRNA containing 6-isopentenyladenosine  (intracellular)
   Genes: NH8B_1290